# Protein homeostasis > ubiquitin-proteasome system > ubiquitin-fold protein conjugation > ubiquitin conjugation (ubiquitylation) > ubiquitin-ligase E3 activities > RING-domain E3 ligase activities > E3 ubiquitin ligase (PIR)

Organism: Oryza sativa Kitaake
Source: MapMan bin assignment (PLAZA 5.0)

Genes assigned to this bin (2):
- OsKitaake09g077200
- OsKitaake05g030400

Identifier: 19.2.2.1.4.3.7
Parent bin: Protein homeostasis > ubiquitin-proteasome system > ubiquitin-fold protein conjugation > ubiquitin conjugation (ubiquitylation) > ubiquitin-ligase E3 activities > RING-domain E3 ligase activities
